Organism: Capsicum annuum
Source: MapMan bin assignment (PLAZA 5.0)

Genes assigned to this bin (1):
- CAN.G968.1

MapMan bin: RNA biosynthesis > RNA polymerase III-dependent transcription > TFIIIc transcription factor complex > component TFC2/YY1
Identifier: 15.4.4.2
Parent bin: RNA biosynthesis > RNA polymerase III-dependent transcription > TFIIIc transcription factor complex
